Ubiquinone and other terpenoid-quinone biosynthesis - Malania oleifera
KEGG pathway mof00130
Organism: Malania oleifera (Eukaryotes > Plants > Eudicots > Ximeniaceae)
The steps and any description are KEGG's general ones. This genome's genes are matched to them by orthology.
Class: Metabolism > Metabolism of cofactors and vitamins

Ubiquinone (UQ), also called coenzyme Q, and plastoquinone (PQ) are electron carriers in oxidative phosphorylation and photosynthesis, respectively. The quinoid nucleus of ubiquinone is derived from the shikimate pathway; 4-hydroxybenzoate is directly formed from chorismate in bacteria, while it can be formed from either chorismate or tyrosine in yeast. The following biosynthesis of terpenoid moiety involves reactions of prenylation, decarboxylation, and three hydroxylations alternating with three methylations. The order of these reactions are somewhat different between bacteria and yeast. Phylloquinone (vitamin K1), menaquinone (vitamin K2), and tocopherol (vitamin E) are fat-soluble vitamins. Phylloquinone is a compound present in all photosynthetic plants serving as a cofactor for photosystem I-mediated electron transport. Menaquinone is an obligatory component of the electron-transfer pathway in bacteria.

Tocopherol/tocotorienol biosynthesis, homogentisate + phytyl/geranylgeranyl-PP => tocopherol/tocotorienol (module M00112, complete in this genome):
1. Phytyl diphosphate + Homogentisate => 2-Methyl-6-phytylquinol. Phytyl diphosphate + Homogentisate <=> 2-Methyl-6-phytylquinol + Diphosphate + CO2 (R07500, EC 2.5.1.115). Catalysed by homogentisate phytyltransferase / homogentisate geranylgeranyltransferase: 131166097.
2. 2-Methyl-6-phytylquinol => 2,3-Dimethyl-5-phytylquinol. 2-Methyl-6-phytylquinol + S-Adenosyl-L-methionine <=> 2,3-Dimethyl-5-phytylquinol + S-Adenosyl-L-homocysteine (R07501, EC 2.1.1.295). Catalysed by MPBQ/MSBQ methyltransferase: 131151818, 131156511.
3. 2,3-Dimethyl-5-phytylquinol <=> gamma-Tocopherol (R07502, EC 5.5.1.24). Catalysed by tocopherol cyclase: 131151929.
4. gamma-Tocopherol => alpha-Tocopherol. S-Adenosyl-L-methionine + gamma-Tocopherol <=> S-Adenosyl-L-homocysteine + alpha-Tocopherol (R07236, EC 2.1.1.95). Catalysed by tocopherol O-methyltransferase: 131159274.
5. From the product of step 1: 2-Methyl-6-phytylquinol <=> delta-Tocopherol (R07503, EC 5.5.1.24). Catalysed by tocopherol cyclase: 131151929.
6. delta-Tocopherol => beta-Tocopherol. delta-Tocopherol + S-Adenosyl-L-methionine <=> beta-Tocopherol + S-Adenosyl-L-homocysteine (R07504, EC 2.1.1.95). Catalysed by tocopherol O-methyltransferase: 131159274.
7. From the substrate of step 1: Geranylgeranyl diphosphate + Homogentisate => 6-Geranylgeranyl-2-methylbenzene-1,4-diol. Geranylgeranyl diphosphate + Homogentisate <=> Diphosphate + 6-Geranylgeranyl-2-methylbenzene-1,4-diol + CO2 (R10708, EC 2.5.1.116). Catalysed by homogentisate phytyltransferase / homogentisate geranylgeranyltransferase: 131166097.
8. 6-Geranylgeranyl-2-methylbenzene-1,4-diol => 6-Geranylgeranyl-2,3-dimethylbenzene-1,4-diol. S-Adenosyl-L-methionine + 6-Geranylgeranyl-2-methylbenzene-1,4-diol <=> S-Adenosyl-L-homocysteine + 6-Geranylgeranyl-2,3-dimethylbenzene-1,4-diol (R10710, EC 2.1.1.295). Catalysed by MPBQ/MSBQ methyltransferase: 131151818, 131156511.
9. 6-Geranylgeranyl-2,3-dimethylbenzene-1,4-diol => gamma-Tocotrienol. gamma-Tocotrienol <=> 6-Geranylgeranyl-2,3-dimethylbenzene-1,4-diol (R10624, EC 5.5.1.24). Catalysed by tocopherol cyclase: 131151929.
10. gamma-Tocotrienol => alpha-Tocotrienol. S-Adenosyl-L-methionine + gamma-Tocotrienol <=> S-Adenosyl-L-homocysteine + alpha-Tocotrienol (R10491, EC 2.1.1.95). Catalysed by tocopherol O-methyltransferase: 131159274.
11. From the product of step 7: 6-Geranylgeranyl-2-methylbenzene-1,4-diol => delta-Tocotrienol. delta-Tocotrienol <=> 6-Geranylgeranyl-2-methylbenzene-1,4-diol (R10623, EC 5.5.1.24). Catalysed by tocopherol cyclase: 131151929.
12. delta-Tocotrienol => beta-Tocotrienol. S-Adenosyl-L-methionine + delta-Tocotrienol <=> S-Adenosyl-L-homocysteine + beta-Tocotrienol (R10492, EC 2.1.1.95). Catalysed by tocopherol O-methyltransferase: 131159274.

Phylloquinone biosynthesis, chorismate (+ phytyl-PP) => phylloquinol (module M00932, complete in this genome):
1. Chorismate <=> Isochorismate (R01717, EC 5.4.4.2). Catalysed by menaquinone-specific isochorismate synthase: 131146463; isochorismate synthase / 2-succinyl-5-enolpyruvyl-6-hydroxy-3-cyclohexene-1-carboxylate synthase / 2-succinyl-6-hydroxy-2,4-cyclohexadiene-1-carboxylate synthase / o-succinylbenzoate synthase: 131154364.
2. Isochorismate => 2-Succinyl-5-enolpyruvyl-6-hydroxy-3-cyclohexene-1-carboxylate. Isochorismate + 2-Oxoglutarate <=> 2-Succinyl-5-enolpyruvyl-6-hydroxy-3-cyclohexene-1-carboxylate + CO2 (R08165, EC 2.2.1.9). Catalysed by isochorismate synthase / 2-succinyl-5-enolpyruvyl-6-hydroxy-3-cyclohexene-1-carboxylate synthase / 2-succinyl-6-hydroxy-2,4-cyclohexadiene-1-carboxylate synthase / o-succinylbenzoate synthase: 131154364.
3. 2-Succinyl-5-enolpyruvyl-6-hydroxy-3-cyclohexene-1-carboxylate => (1R,6R)-6-Hydroxy-2-succinylcyclohexa-2,4-diene-1-carboxylate. 2-Succinyl-5-enolpyruvyl-6-hydroxy-3-cyclohexene-1-carboxylate <=> (1R,6R)-6-Hydroxy-2-succinylcyclohexa-2,4-diene-1-carboxylate + Pyruvate (R08166, EC 4.2.99.20). Catalysed by isochorismate synthase / 2-succinyl-5-enolpyruvyl-6-hydroxy-3-cyclohexene-1-carboxylate synthase / 2-succinyl-6-hydroxy-2,4-cyclohexadiene-1-carboxylate synthase / o-succinylbenzoate synthase: 131154364.
4. (1R,6R)-6-Hydroxy-2-succinylcyclohexa-2,4-diene-1-carboxylate => 2-Succinylbenzoate. 2-Succinylbenzoate + H2O <=> (1R,6R)-6-Hydroxy-2-succinylcyclohexa-2,4-diene-1-carboxylate (R04031, EC 4.2.1.113). Catalysed by isochorismate synthase / 2-succinyl-5-enolpyruvyl-6-hydroxy-3-cyclohexene-1-carboxylate synthase / 2-succinyl-6-hydroxy-2,4-cyclohexadiene-1-carboxylate synthase / o-succinylbenzoate synthase: 131154364.
5. 2-Succinylbenzoate => 2-Succinylbenzoyl-CoA. ATP + 2-Succinylbenzoate + CoA <=> AMP + Diphosphate + 2-Succinylbenzoyl-CoA (R04030, EC 6.2.1.26). Catalysed by o-succinylbenzoate---CoA ligase: 131160531.
6. 2-Succinylbenzoyl-CoA <=> 1,4-Dihydroxy-2-naphthoyl-CoA. 2-Succinylbenzoyl-CoA <=> 1,4-Dihydroxy-2-naphthoyl-CoA + H2O (R07263, EC 4.1.3.36). Catalysed by naphthoate synthase: 131144330.
7. 1,4-Dihydroxy-2-naphthoyl-CoA => 1,4-Dihydroxy-2-naphthoate. 1,4-Dihydroxy-2-naphthoyl-CoA + H2O <=> 1,4-Dihydroxy-2-naphthoate + CoA (R07262, EC 3.1.2.28). Catalysed by 1,4-dihydroxy-2-naphthoyl-CoA hydrolase: 131152866.
8. 1,4-Dihydroxy-2-naphthoate => 2-Carboxy-1,4-naphthoquinone. Reaction R12254. No gene is listed for this step.
9. 2-Carboxy-1,4-naphthoquinone + Phytyl diphosphate => 2-Phytyl-1,4-naphthoquinone. Phytyl diphosphate + 2-Carboxy-1,4-naphthoquinone <=> 2-Phytyl-1,4-naphthoquinone + Diphosphate + CO2 (R12255, EC 2.5.1.130). Catalysed by 2-carboxy-1,4-naphthoquinone phytyltransferase: 131164566.
10. 2-Phytyl-1,4-naphthoquinone => Demethylphylloquinol. 2-Phytyl-1,4-naphthoquinone + NADPH + H+ <=> Demethylphylloquinol + NADP+ (R11061, EC 1.6.5.12). Catalysed by demethylphylloquinone reductase: 131160634.
11. Demethylphylloquinol => Phylloquinol. Demethylphylloquinol + S-Adenosyl-L-methionine <=> Phylloquinol + S-Adenosyl-L-homocysteine (R04994, EC 2.1.1.329). Catalysed by demethylphylloquinol methyltransferase: 131145064.

Plastoquinone biosynthesis, homogentisate + solanesyl-PP => plastoquinol (module M00933, complete in this genome):
1. Homogentisate + all-trans-Nonaprenyl diphosphate => 2-Methyl-6-solanyl-1,4-benzoquinol. Homogentisate + all-trans-Nonaprenyl diphosphate <=> 2-Methyl-6-solanyl-1,4-benzoquinol + Diphosphate + CO2 (R08782, EC 2.5.1.117). Catalysed by homogentisate solanesyltransferase: 131167854.
2. 2-Methyl-6-solanyl-1,4-benzoquinol => Plastoquinol-9. S-Adenosyl-L-methionine + 2-Methyl-6-solanyl-1,4-benzoquinol <=> S-Adenosyl-L-homocysteine + Plastoquinol-9 (R10709, EC 2.1.1.295). Catalysed by MPBQ/MSBQ methyltransferase: 131151818, 131156511.

Ubiquinone biosynthesis, eukaryotes, 4-hydroxybenzoate + polyprenyl-PP => ubiquinone (module M00128, partly present):
1. 4-Hydroxybenzoate + all-trans-Polyprenyl diphosphate => 4-Hydroxy-3-polyprenylbenzoate. all-trans-Polyprenyl diphosphate + 4-Hydroxybenzoate <=> 4-Hydroxy-3-polyprenylbenzoate + Diphosphate (R05000, EC 2.5.1.39). Catalysed by 4-hydroxybenzoate polyprenyltransferase: 131163805.
2. 4-Hydroxy-3-polyprenylbenzoate => 3,4-Dihydroxy-5-polyprenylbenzoate. 4-Hydroxy-3-polyprenylbenzoate + 2 Reduced [2Fe-2S] ferredoxin + Oxygen + 2 H+ <=> 3,4-Dihydroxy-5-polyprenylbenzoate + 2 Oxidized [2Fe-2S] ferredoxin + H2O (R08770, EC 1.14.15.45). Catalysed by 4-hydroxy-3-polyprenylbenzoate 5-hydroxylase / 2-methoxy-6-polyprenylphenol 4-hydroxylase: 131152154.
3. 3,4-Dihydroxy-5-polyprenylbenzoate => 3-Methoxy-4-hydroxy-5-polyprenylbenzoate. 3,4-Dihydroxy-5-polyprenylbenzoate + S-Adenosyl-L-methionine <=> 3-Methoxy-4-hydroxy-5-polyprenylbenzoate + S-Adenosyl-L-homocysteine (R08771, EC 2.1.1.114). Catalysed by polyprenyldihydroxybenzoate methyltransferase / 3-demethylubiquinol 3-O-methyltransferase: 131149619.
4. 3-Methoxy-4-hydroxy-5-polyprenylbenzoate => 2-Polyprenyl-6-methoxyphenol. 3-Methoxy-4-hydroxy-5-polyprenylbenzoate <=> 2-Polyprenyl-6-methoxyphenol + CO2 (R08772, EC 4.1.1.130). Catalysed by 4-hydroxy-3-methoxy-5-polyprenylbenzoate decarboxylase: 131167821.
5. 2-Polyprenyl-6-methoxyphenol => 2-Methoxy-6-all-trans-polyprenyl-1,4-benzoquinol. 2-Polyprenyl-6-methoxyphenol + 2 Reduced [2Fe-2S] ferredoxin + Oxygen + 2 H+ <=> 2-Methoxy-6-all-trans-polyprenyl-1,4-benzoquinol + 2 Oxidized [2Fe-2S] ferredoxin + H2O (R13426, EC 1.14.15.46). Catalysed by 4-hydroxy-3-polyprenylbenzoate 5-hydroxylase / 2-methoxy-6-polyprenylphenol 4-hydroxylase: 131152154.
6. 2-Methoxy-6-all-trans-polyprenyl-1,4-benzoquinol => 5-Methoxy-2-methyl-3-(all-trans-polyprenyl)benzene-1,4-diol. S-Adenosyl-L-methionine + 2-Methoxy-6-all-trans-polyprenyl-1,4-benzoquinol <=> S-Adenosyl-L-homocysteine + 5-Methoxy-2-methyl-3-(all-trans-polyprenyl)benzene-1,4-diol (R09737, EC 2.1.1.201). Catalysed by 2-methoxy-6-polyprenyl-1,4-benzoquinol methylase: 131159293.
7. 5-Methoxy-2-methyl-3-(all-trans-polyprenyl)benzene-1,4-diol <=> 2-Polyprenyl-3-methyl-6-methoxy-1,4-benzoquinone. Reaction R13456. No gene is listed for this step.
8. 2-Polyprenyl-3-methyl-6-methoxy-1,4-benzoquinone => 2-Polyprenyl-3-methyl-5-hydroxy-6-methoxy-1,4-benzoquinone. Reaction R13408. No gene is listed for this step.
9. 2-Polyprenyl-3-methyl-5-hydroxy-6-methoxy-1,4-benzoquinone <=> Ubiquinone. 2-Polyprenyl-3-methyl-5-hydroxy-6-methoxy-1,4-benzoquinone + S-Adenosyl-L-methionine <=> Ubiquinone + S-Adenosyl-L-homocysteine (R08781, EC 2.1.1.64). Catalysed by polyprenyldihydroxybenzoate methyltransferase / 3-demethylubiquinol 3-O-methyltransferase: 131149619.

Further reactions:
* Phylloquinone => Phylloquinol. Phylloquinone + NADH + H+ <=> Phylloquinol + NAD+ (R03816, EC 1.6.5.2). Catalysed by NAD(P)H dehydrogenase (quinone): 131147582, 131152938, 131156027, 131156685, 131158561, 131160533.
* Menaquinone => Menaquinol. Menaquinone + H+ + NADH <=> Menaquinol + NAD+ (R02964, EC 1.6.5.2). Catalysed by NAD(P)H dehydrogenase (quinone): 131147582, 131152938, 131156027, 131156685, 131158561, 131160533.
* L-Tyrosine => 3-(4-Hydroxyphenyl)pyruvate. L-Tyrosine + 2-Oxoglutarate <=> 3-(4-Hydroxyphenyl)pyruvate + L-Glutamate (R00734, EC 2.6.1.5). Catalysed by tyrosine aminotransferase: 131147650, 131149740.
* 3-(4-Hydroxyphenyl)pyruvate => Homogentisate. 3-(4-Hydroxyphenyl)pyruvate + Oxygen <=> Homogentisate + CO2 (R02521, EC 1.13.11.27). Catalysed by 4-hydroxyphenylpyruvate dioxygenase: 131149691.
* 3-(4-Hydroxyphenyl)pyruvate => (R)-3-(4-Hydroxyphenyl)lactate. (R)-3-(4-Hydroxyphenyl)lactate + NAD+ <=> 3-(4-Hydroxyphenyl)pyruvate + NADH + H+ (R03337, EC 1.1.1.237). Catalysed by hydroxyphenylpyruvate reductase: 131157266, 131158480.
* 4-Coumarate => p-Coumaroyl-CoA. ATP + 4-Coumarate + CoA <=> AMP + Diphosphate + p-Coumaroyl-CoA (R01616, EC 6.2.1.12). Catalysed by 4-coumarate--CoA ligase: 131144714, 131144762, 131148028, 131157439, 131158388, 131159455, 131164703, 131168631.
* 3-(4-Hydroxyphenyl)pyruvate => (R)-3-(4-Hydroxyphenyl)lactate. (R)-3-(4-Hydroxyphenyl)lactate + NADP+ <=> 3-(4-Hydroxyphenyl)pyruvate + NADPH + H+ (R03339, EC 1.1.1.237). Catalysed by hydroxyphenylpyruvate reductase: 131157266, 131158480.
* 2-Hexaprenyl-3-methyl-5-hydroxy-6-methoxy-1,4-benzoquinone => Ubiquinone. 2-Hexaprenyl-3-methyl-5-hydroxy-6-methoxy-1,4-benzoquinone + S-Adenosyl-L-methionine <=> Ubiquinone-6 + S-Adenosyl-L-homocysteine (R02175, EC 2.1.1.64). Catalysed by polyprenyldihydroxybenzoate methyltransferase / 3-demethylubiquinol 3-O-methyltransferase: 131149619.
* trans-Cinnamate => 4-Coumarate. trans-Cinnamate + [Reduced NADPH---hemoprotein reductase] + Oxygen <=> 4-Coumarate + [Oxidized NADPH---hemoprotein reductase] + H2O (R02253, EC 1.14.14.91). Catalysed by trans-cinnamate 4-monooxygenase: 131149797, 131166882.
* S-Adenosyl-L-methionine + 3-Demethylubiquinone-9 <=> S-Adenosyl-L-homocysteine + Ubiquinone-9 (R07235, EC 2.1.1.64). Catalysed by polyprenyldihydroxybenzoate methyltransferase / 3-demethylubiquinol 3-O-methyltransferase: 131149619.
* 2-Polyprenyl-6-methoxyphenol + Oxygen <=> 2-Polyprenyl-6-methoxy-1,4-benzoquinone + H2O (R08773, EC 1.14.13.-). Catalysed by 4-hydroxy-3-polyprenylbenzoate 5-hydroxylase / 2-methoxy-6-polyprenylphenol 4-hydroxylase: 131152154.
* 2-Polyprenyl-6-methoxy-1,4-benzoquinone + S-Adenosyl-L-methionine <=> 2-Polyprenyl-3-methyl-6-methoxy-1,4-benzoquinone + S-Adenosyl-L-homocysteine (R08774). Catalysed by 2-methoxy-6-polyprenyl-1,4-benzoquinol methylase: 131159293.

Modules complete in this genome:
* Tocopherol/tocotorienol biosynthesis, homogentisate + phytyl/geranylgeranyl-PP => tocopherol/tocotorienol (M00112)
* Phylloquinone biosynthesis, chorismate (+ phytyl-PP) => phylloquinol (M00932)
* Plastoquinone biosynthesis, homogentisate + solanesyl-PP => plastoquinol (M00933)
